Pathway: Riboflavin metabolism - Devosia rhodophyticola
KEGG pathway drp00740
Organism: Devosia rhodophyticola (Prokaryotes > Bacteria > Alphaproteobacteria > Devosia)
Genes are placed on KEGG's reference pathway by orthology. The organism may not use every step.
Class: Metabolism > Metabolism of cofactors and vitamins

[Riboflavin biosynthesis, plants and bacteria, GTP => riboflavin/FMN/FAD (module M00125, partly present)]
Step 1: GTP => 2,5-Diamino-6-(5-phospho-D-ribosylamino)pyrimidin-4(3H)-one. GTP + 4 H2O <=> Formate + 2,5-Diamino-6-(5-phospho-D-ribosylamino)pyrimidin-4(3H)-one + 2 Orthophosphate (R00425, EC 3.5.4.25). Catalysed by 3,4-dihydroxy 2-butanone 4-phosphate synthase / GTP cyclohydrolase II: ribB (PSQ90_14300).
Step 2: 2,5-Diamino-6-(5-phospho-D-ribosylamino)pyrimidin-4(3H)-one => 5-Amino-6-(5'-phosphoribosylamino)uracil. 2,5-Diamino-6-(5-phospho-D-ribosylamino)pyrimidin-4(3H)-one + H2O <=> 5-Amino-6-(5'-phosphoribosylamino)uracil + Ammonia (R03459, EC 3.5.4.26). Catalysed by diaminohydroxyphosphoribosylaminopyrimidine deaminase / 5-amino-6-(5-phosphoribosylamino)uracil reductase: ribD (PSQ90_01105).
Step 3: 5-Amino-6-(5'-phosphoribosylamino)uracil => 5-Amino-6-(5'-phospho-D-ribitylamino)uracil. 5-Amino-6-(5'-phospho-D-ribitylamino)uracil + NADP+ <=> 5-Amino-6-(5'-phosphoribosylamino)uracil + NADPH + H+ (R03458, EC 1.1.1.193). Catalysed by diaminohydroxyphosphoribosylaminopyrimidine deaminase / 5-amino-6-(5-phosphoribosylamino)uracil reductase: ribD.
Step 4: 5-Amino-6-(5'-phospho-D-ribitylamino)uracil => 5-Amino-6-(1-D-ribitylamino)uracil. Reaction R07280. No gene is listed for this step.
Step 5: New starting compound: D-Ribulose 5-phosphate => L-3,4-Dihydroxybutan-2-one 4-phosphate. D-Ribulose 5-phosphate <=> L-3,4-Dihydroxybutan-2-one 4-phosphate + Formate (R07281, EC 4.1.99.12). Catalysed by 3,4-dihydroxy 2-butanone 4-phosphate synthase / GTP cyclohydrolase II: ribB.
Step 6: 5-Amino-6-(1-D-ribitylamino)uracil + L-3,4-Dihydroxybutan-2-one 4-phosphate => 6,7-Dimethyl-8-(D-ribityl)lumazine. 5-Amino-6-(1-D-ribitylamino)uracil + L-3,4-Dihydroxybutan-2-one 4-phosphate <=> 6,7-Dimethyl-8-(D-ribityl)lumazine + 2 H2O + Orthophosphate (R04457, EC 2.5.1.78). Catalysed by 6,7-dimethyl-8-ribityllumazine synthase: PSQ90_01085.
Step 7: 6,7-Dimethyl-8-(D-ribityl)lumazine => Riboflavin. 2 6,7-Dimethyl-8-(D-ribityl)lumazine <=> Riboflavin + 5-Amino-6-(1-D-ribitylamino)uracil (R00066, EC 2.5.1.9). Catalysed by riboflavin synthase: PSQ90_01100.
Step 8: Riboflavin => FMN. Reaction R00549. No gene is listed for this step.
Step 9: FMN => FAD. Reaction R00161. No gene is listed for this step.

[Further reactions]
FMN => Reduced FMN. Reduced FMN + NADP+ <=> FMN + NADPH + H+ (R05706, EC 1.5.1.38). Catalysed by FMN reductase: msuE (PSQ90_00160).
